Fatty acids biosynthesis in Plautia stali symbiont

Genome GCA_000180175.2 (Gammaproteobacteria); 15 of 15 orthologous groups present.

- AccA, Acetyl-CoA carboxylase alpha subunit (COG0825; EC 6.4.1.2): E05_03150 (BAN95081.1, 319 aa)
  hydrogencarbonate + acetyl-CoA + ATP = malonyl-CoA + ADP + phosphate + H(+)
- AccB, Biotin carboxyl carrier protein (COG0511): E05_02350 (BAN95001.1, 630 aa), E05_21390 (BAN96905.1, 1205 aa), E05_29370 (BAN97703.1, 153 aa)
- AccC, Biotin carboxylase (COG0439; EC 6.3.4.14): E05_29360 (BAN97702.1, 449 aa)
  N(6)-biotinyl-L-lysyl-[protein] + hydrogencarbonate + ATP = N(6)-carboxybiotinyl-L-lysyl-[protein] + ADP + phosphate + H(+)
- AccD, Acetyl-CoA carboxylase beta subunit (COG0777; EC 6.4.1.2): E05_22950 (BAN97061.1, 302 aa)
  hydrogencarbonate + acetyl-CoA + ATP = malonyl-CoA + ADP + phosphate + H(+)
- FabD, Malonyl CoA-acyl carrier protein transacylase (COG0331; EC 2.3.1.39): E05_36790 (BAN98445.1, 558 aa)
  holo-[ACP] + malonyl-CoA = malonyl-[ACP] + CoA
- FabH, 3-oxoacyl-[acyl-carrier-protein] synthase III (COG0332; EC 2.3.1.41;EC 2.3.1.180): E05_36800 (BAN98446.1, 317 aa)
  a fatty acyl-[ACP] + malonyl-[ACP] + H(+) = a 3-oxoacyl-[ACP] + holo-[ACP] + CO2; malonyl-[ACP] + acetyl-CoA + H(+) = 3-oxobutanoyl-[ACP] + CO2 + CoA
- FabG, 3-oxoacyl-[acyl-carrier-protein] reductase (COG1028; EC 1.1.1.100): E05_08920 (BAN95658.1, 309 aa), E05_13600 (BAN96126.1, 188 aa), E05_16260 (BAN96392.1, 254 aa), E05_17460 (BAN96512.1, 254 aa), E05_19060 (BAN96672.1, 171 aa), E05_19070 (BAN96673.1, 50 aa), E05_23120 (BAN97078.1, 254 aa), E05_24590 (BAN97225.1, 214 aa), E05_26450 (BAN97411.1, 254 aa), E05_27840 (BAN97550.1, 109 aa), E05_27950 (BAN97561.1, 249 aa), E05_33270 (BAN98093.1, 216 aa), E05_36790 (BAN98445.1, 558 aa), E05_37410 (BAN98507.1, 196 aa), E05_37420 (BAN98508.1, 59 aa), E05_40090 (BAN98775.1, 161 aa), E05_40100 (BAN98776.1, 80 aa), E05_47200 (BAN99486.1, 133 aa), E05_51450 (BAN99911.1, 142 aa)
  a (3R)-hydroxyacyl-[ACP] + NADP(+) = a 3-oxoacyl-[ACP] + NADPH + H(+)
- FabA, 3-hydroxymyristoyl/3-hydroxydecanoyl-[acyl carrier protein] dehydratase (COG0764; EC 4.2.1.59): E05_03100 (BAN95076.1, 151 aa), E05_11100 (BAN95876.1, 172 aa), E05_37520 (BAN98518.1, 116 aa)
  a (3R)-hydroxyacyl-[ACP] = a (2E)-enoyl-[ACP] + H2O
- FabI, Enoyl-[acyl-carrier-protein] reductase (COG0623; EC 1.3.1.9): E05_16460 (BAN96412.1, 262 aa)
  a 2,3-saturated acyl-[ACP] + NAD(+) = a (2E)-enoyl-[ACP] + NADH + H(+)
- FabB, 3-oxoacyl-[acyl-carrier-protein] synthase (COG0304; EC 2.3.1.41): E05_22800 (BAN97046.1, 404 aa), E05_36770 (BAN98443.1, 413 aa), E05_37400 (BAN98506.1, 411 aa), E05_37440 (BAN98510.1, 177 aa)
  a fatty acyl-[ACP] + malonyl-[ACP] + H(+) = a 3-oxoacyl-[ACP] + holo-[ACP] + CO2
- PaaJ, Acetyl-CoA acetyltransferase (COG0183; EC 2.3.1.9): E05_20160 (BAN96782.1, 387 aa), E05_22660 (BAN97032.1, 436 aa)
  2 acetyl-CoA = acetoacetyl-CoA + CoA
- FadB, 3-hydroxyacyl-CoA dehydrogenase (COG1250; EC 1.1.1.35): E05_20150 (BAN96781.1, 181 aa), E05_22680 (BAN97034.1, 296 aa)
  a (3S)-3-hydroxyacyl-CoA + NAD(+) = a 3-oxoacyl-CoA + NADH + H(+)
- CaiD, Enoyl-CoA hydratase/carnithine racemase (COG1024; EC 4.2.1.17;EC 4.2.1.149): E05_20140 (BAN96780.1, 332 aa), E05_22670 (BAN97033.1, 305 aa)
  (1) a 4-saturated-(3S)-3-hydroxyacyl-CoA = a (3E)-enoyl-CoA + H2O. (2) a (3S)-3-hydroxyacyl-CoA = a (2E)-enoyl-CoA + H2O; (R)-carnitinyl-CoA = crotonobetainyl-CoA + H2O
- CaiA, Acyl-CoA dehydrogenase (COG1960; EC 1.3.99.-): E05_04970 (BAN95263.1, 321 aa), E05_25390 (BAN97305.1, 286 aa), E05_29910 (BAN97757.1, 221 aa), E05_47280 (BAN99494.1, 747 aa)
- AcpP, Acyl carrier protein (COG0236): E05_36780 (BAN98444.1, 78 aa), E05_37560 (BAN98522.1, 83 aa), E05_37570 (BAN98523.1, 85 aa)
